Protoheme biosynthesis in Cecembia lonarensis LW9

Class: Porphyrin-containing compound metabolism. Proteins placed by automatic annotation (unreviewed entries).

Sub-pathway: protoheme from protoporphyrin-IX
Step 1 of 1: protoporphyrin ferrochelatase (EC 4.98.1.1); coproporphyrin ferrochelatase (EC 4.99.1.9). Genes: hemH (B879_00753, K1L708)
  heme b + 2 H(+) = protoporphyrin IX + Fe(2+) [RHEA:22584]
  Fe-coproporphyrin III + 2 H(+) = coproporphyrin III + Fe(2+) [RHEA:49572]
